Organism: Marchantia polymorpha
Source: MapMan bin assignment (PLAZA 5.0)

ATPase component (1):
Mapoly0077s0055

Component ARP5 (1):
Mapoly0007s0211

Component ARP8 (1):
Mapoly0120s0035

Component IES6 (1):
Mapoly0028s0104

Component IES2 (1):
Mapoly0054s0027

MapMan bin: Chromatin organisation > nucleosome remodeling > INO80 chromatin remodeling complex
Identifier: 12.4.3
Parent bin: Chromatin organisation > nucleosome remodeling
Child terms with annotated genes: Chromatin organisation > nucleosome remodeling > INO80 chromatin remodeling complex > ATPase component Ino80 (1); Chromatin organisation > nucleosome remodeling > INO80 chromatin remodeling complex > component ARP5 (1); Chromatin organisation > nucleosome remodeling > INO80 chromatin remodeling complex > component ARP8 (1); Chromatin organisation > nucleosome remodeling > INO80 chromatin remodeling complex > component IES6 (1); Chromatin organisation > nucleosome remodeling > INO80 chromatin remodeling complex > component IES2 (1)
